Hydrogen sulfide biosynthesis in Fusarium poae

Class: Sulfur metabolism. Proteins placed by automatic annotation (unreviewed entries).

Sub-pathway: sulfite from sulfate
Step 1 of 3: sulfate adenylyltransferase (EC 2.7.7.4); adenylyl-sulfate kinase (EC 2.7.1.25). Genes: MET3 (FPOA_04548, A0A1B8AU55)
  sulfate + ATP + H(+) = adenosine 5'-phosphosulfate + diphosphate [RHEA:18133]
  adenosine 5'-phosphosulfate + ATP = 3'-phosphoadenylyl sulfate + ADP + H(+) [RHEA:24152]
Step 2 of 3: adenylyl-sulfate kinase (EC 2.7.1.25). Genes: FPOA_01371 (A0A1B8B3X6)
  adenosine 5'-phosphosulfate + ATP = 3'-phosphoadenylyl sulfate + ADP + H(+) [RHEA:24152]
